Organism: Selaginella moellendorffii
Source: MapMan bin assignment (PLAZA 5.0)

Genes assigned to this bin (1):
- SMO147G0147

MapMan bin: Lipid metabolism > fatty acid biosynthesis > fatty acid desaturation > delta-7/delta-9 fatty acid desaturase (FAD5/ADS)
Identifier: 5.1.7.5
Parent bin: Lipid metabolism > fatty acid biosynthesis > fatty acid desaturation
